Pathway: beta-Lactam resistance - Tepidiforma bonchosmolovskayae
KEGG pathway tbh01501
Organism: Tepidiforma bonchosmolovskayae (Prokaryotes > Bacteria > Chloroflexota > Tepidiforma)
The steps and any description are KEGG's general ones. This genome's genes are matched to them by orthology.
Class: Human Diseases > Drug resistance: antimicrobial

[Interactions and regulation (reference wiring, genes placed by orthology)]
  beta-Lactam antibiotics inhibits mrdA/Tbon_07175 [mrdA].
  beta-Lactam antibiotics indirectly activates Tbon_10190 [oppA] group (Tbon_10190 [oppA], Tbon_13545 [oppA], Tbon_10195 [oppB], Tbon_13550 [oppB], Tbon_13555 [oppC], Tbon_00780 [oppD], Tbon_00785 [oppF]).

[Genes]
  Tbon_10190: peptide ABC transporter substrate-binding protein [K15580]
  Tbon_13545: peptide ABC transporter substrate-binding protein [K15580]
  Tbon_10195: ABC transporter permease [K15581]
  Tbon_13550: ABC transporter permease [K15581]
  Tbon_13555: ABC transporter permease [K15582]
  Tbon_00780: ABC transporter ATP-binding protein [K15583]
  Tbon_00785: dipeptide ABC transporter ATP-binding protein [K10823]
  Tbon_07175: hypothetical protein [K05515; EC 3.4.16.4]
  mrdA (Tbon_09950): penicillin-binding protein 2 [K05515; EC 3.4.16.4]
